Pyruvate fermentation in Euhalothece natronophila Z-M001

Class: Fermentation. Proteins placed by automatic annotation (unreviewed entries).

Sub-pathway: formate from pyruvate
Step 1 of 1: formate C-acetyltransferase (EC 2.3.1.54). Genes: pflB (FRE64_01305, A0A5B8NID6)
  formate + acetyl-CoA = pyruvate + CoA [RHEA:11844]
